# Lipid metabolism > phytosterol biosynthesis > plant sterol pathway > sterol delta8-delta7 isomerase

Organism: Vanilla planifolia
Source: MapMan bin assignment (PLAZA 5.0)

Genes assigned to this bin (2):
- HPP92_007022
- HPP92_007039

Identifier: 5.5.1.4
Parent bin: Lipid metabolism > phytosterol biosynthesis > plant sterol pathway
